# ORGLA01G0339000 targets (part 6 of 14)

Organism: Oryza glaberrima
Source: PlantRegMap

Genes with the motif in their promoter, continued:
ORGLA02G0033800, ORGLA02G0033900, ORGLA02G0034100, ORGLA02G0034200, ORGLA02G0034300, ORGLA02G0034600, ORGLA02G0035000, ORGLA02G0035100, ORGLA02G0035300, ORGLA02G0035600, ORGLA02G0035700, ORGLA02G0035800, ORGLA02G0035900, ORGLA02G0036100, ORGLA02G0036300, ORGLA02G0036500, ORGLA02G0036700, ORGLA02G0036800, ORGLA02G0036900, ORGLA02G0037000, ORGLA02G0037400, ORGLA02G0037500, ORGLA02G0037600, ORGLA02G0037700, ORGLA02G0037800,
ORGLA02G0038000, ORGLA02G0038100, ORGLA02G0039600, ORGLA02G0039900, ORGLA02G0040700, ORGLA02G0040800, ORGLA02G0040900, ORGLA02G0041000, ORGLA02G0041100, ORGLA02G0041300, ORGLA02G0041400, ORGLA02G0041500, ORGLA02G0041600, ORGLA02G0041800, ORGLA02G0042000, ORGLA02G0042100, ORGLA02G0042200, ORGLA02G0042600, ORGLA02G0042800, ORGLA02G0042900, ORGLA02G0043200, ORGLA02G0044000, ORGLA02G0044100, ORGLA02G0044300, ORGLA02G0044600,
ORGLA02G0044800, ORGLA02G0044900, ORGLA02G0045100, ORGLA02G0045300, ORGLA02G0045400, ORGLA02G0045500, ORGLA02G0045600, ORGLA02G0045800, ORGLA02G0045900, ORGLA02G0046300, ORGLA02G0046400, ORGLA02G0046500, ORGLA02G0046700, ORGLA02G0046800, ORGLA02G0047100, ORGLA02G0047300, ORGLA02G0047400, ORGLA02G0047600, ORGLA02G0047700, ORGLA02G0047800, ORGLA02G0047900, ORGLA02G0048300, ORGLA02G0048400, ORGLA02G0048500, ORGLA02G0048900,
ORGLA02G0049000, ORGLA02G0049300, ORGLA02G0049600, ORGLA02G0050000, ORGLA02G0050200, ORGLA02G0050400, ORGLA02G0050500, ORGLA02G0051200, ORGLA02G0051300, ORGLA02G0051600, ORGLA02G0051700, ORGLA02G0052000, ORGLA02G0052200, ORGLA02G0052400, ORGLA02G0052700, ORGLA02G0052800, ORGLA02G0052900, ORGLA02G0053000, ORGLA02G0053300, ORGLA02G0053600, ORGLA02G0053700, ORGLA02G0053800, ORGLA02G0053900, ORGLA02G0054000, ORGLA02G0054100,
ORGLA02G0054200, ORGLA02G0054300, ORGLA02G0054400, ORGLA02G0054500, ORGLA02G0054600, ORGLA02G0054700, ORGLA02G0054800, ORGLA02G0054900, ORGLA02G0055000, ORGLA02G0055600, ORGLA02G0055700, ORGLA02G0055800, ORGLA02G0055900, ORGLA02G0056000, ORGLA02G0056100, ORGLA02G0056200, ORGLA02G0056500, ORGLA02G0056800, ORGLA02G0057000, ORGLA02G0057200, ORGLA02G0057400, ORGLA02G0057500, ORGLA02G0057600, ORGLA02G0057700, ORGLA02G0057800,
ORGLA02G0058000, ORGLA02G0058100, ORGLA02G0058400, ORGLA02G0058700, ORGLA02G0058800, ORGLA02G0059000, ORGLA02G0059200, ORGLA02G0060000, ORGLA02G0060100, ORGLA02G0060200, ORGLA02G0060300, ORGLA02G0060400, ORGLA02G0061000, ORGLA02G0061100, ORGLA02G0061300, ORGLA02G0061400, ORGLA02G0061600, ORGLA02G0061800, ORGLA02G0061900, ORGLA02G0062100, ORGLA02G0062200, ORGLA02G0062400, ORGLA02G0062500, ORGLA02G0062600, ORGLA02G0062700,
ORGLA02G0063000, ORGLA02G0063100, ORGLA02G0063200, ORGLA02G0063500, ORGLA02G0063700, ORGLA02G0063800, ORGLA02G0064100, ORGLA02G0064200, ORGLA02G0064400, ORGLA02G0064600, ORGLA02G0064800, ORGLA02G0064900, ORGLA02G0065000, ORGLA02G0065100, ORGLA02G0065300, ORGLA02G0065500, ORGLA02G0065600, ORGLA02G0065700, ORGLA02G0065800, ORGLA02G0065900, ORGLA02G0066000, ORGLA02G0066300, ORGLA02G0066500, ORGLA02G0066600, ORGLA02G0066700,
ORGLA02G0067000, ORGLA02G0067300, ORGLA02G0067400, ORGLA02G0067500, ORGLA02G0067700, ORGLA02G0067900, ORGLA02G0068000, ORGLA02G0068200, ORGLA02G0068500, ORGLA02G0068700, ORGLA02G0068800, ORGLA02G0068900, ORGLA02G0069100, ORGLA02G0069200, ORGLA02G0069300, ORGLA02G0069400, ORGLA02G0069500, ORGLA02G0069900, ORGLA02G0070000, ORGLA02G0070100, ORGLA02G0070200, ORGLA02G0070500, ORGLA02G0070600, ORGLA02G0070700, ORGLA02G0070800,
ORGLA02G0070900, ORGLA02G0071000, ORGLA02G0071100, ORGLA02G0071400, ORGLA02G0071700, ORGLA02G0071800, ORGLA02G0072000, ORGLA02G0072100, ORGLA02G0072200, ORGLA02G0072500, ORGLA02G0072600, ORGLA02G0072700, ORGLA02G0072800, ORGLA02G0072900, ORGLA02G0073200, ORGLA02G0073300, ORGLA02G0073400, ORGLA02G0073500, ORGLA02G0073600, ORGLA02G0073700, ORGLA02G0073800, ORGLA02G0074400, ORGLA02G0074500, ORGLA02G0074600, ORGLA02G0074900,
ORGLA02G0075200, ORGLA02G0075300, ORGLA02G0075400, ORGLA02G0075500, ORGLA02G0075600, ORGLA02G0075700, ORGLA02G0075800, ORGLA02G0076000, ORGLA02G0076100, ORGLA02G0076600, ORGLA02G0076700, ORGLA02G0076800, ORGLA02G0077300, ORGLA02G0077400, ORGLA02G0077500, ORGLA02G0077600, ORGLA02G0077700, ORGLA02G0077900, ORGLA02G0078000, ORGLA02G0078300, ORGLA02G0079900, ORGLA02G0080200, ORGLA02G0080300, ORGLA02G0080500, ORGLA02G0080600,
ORGLA02G0080800, ORGLA02G0081000, ORGLA02G0081100, ORGLA02G0081300, ORGLA02G0081400, ORGLA02G0081700, ORGLA02G0081800, ORGLA02G0081900, ORGLA02G0082400, ORGLA02G0082500, ORGLA02G0082700, ORGLA02G0082900, ORGLA02G0083000, ORGLA02G0083300, ORGLA02G0083400, ORGLA02G0083500, ORGLA02G0083700, ORGLA02G0083900, ORGLA02G0084000, ORGLA02G0084100, ORGLA02G0084200, ORGLA02G0084300, ORGLA02G0084400, ORGLA02G0084800, ORGLA02G0084900,
ORGLA02G0085400, ORGLA02G0085600, ORGLA02G0086100, ORGLA02G0086500, ORGLA02G0086600, ORGLA02G0086700, ORGLA02G0086900, ORGLA02G0087100, ORGLA02G0087300, ORGLA02G0087400, ORGLA02G0087700, ORGLA02G0088000, ORGLA02G0088400, ORGLA02G0088500, ORGLA02G0088800, ORGLA02G0088900, ORGLA02G0089100, ORGLA02G0089200, ORGLA02G0089300, ORGLA02G0089400, ORGLA02G0089600, ORGLA02G0089700, ORGLA02G0089800, ORGLA02G0090100, ORGLA02G0090200,
ORGLA02G0090500, ORGLA02G0090700, ORGLA02G0091100, ORGLA02G0091200, ORGLA02G0091500, ORGLA02G0091600, ORGLA02G0092100, ORGLA02G0092200, ORGLA02G0092300, ORGLA02G0092600, ORGLA02G0092900, ORGLA02G0093000, ORGLA02G0093200, ORGLA02G0093300, ORGLA02G0093400, ORGLA02G0093500, ORGLA02G0094200, ORGLA02G0094300, ORGLA02G0094400, ORGLA02G0094500, ORGLA02G0094600, ORGLA02G0094700, ORGLA02G0094800, ORGLA02G0094900, ORGLA02G0095000,
ORGLA02G0095100, ORGLA02G0095200, ORGLA02G0095300, ORGLA02G0095400, ORGLA02G0095700, ORGLA02G0096000, ORGLA02G0096100, ORGLA02G0096200, ORGLA02G0096500, ORGLA02G0096700, ORGLA02G0096900, ORGLA02G0097000, ORGLA02G0097100, ORGLA02G0097300, ORGLA02G0097400, ORGLA02G0097900, ORGLA02G0098000, ORGLA02G0098100, ORGLA02G0098700, ORGLA02G0099200, ORGLA02G0099300, ORGLA02G0099500, ORGLA02G0099700, ORGLA02G0100000, ORGLA02G0100100,
ORGLA02G0100400, ORGLA02G0100500, ORGLA02G0100600, ORGLA02G0100800, ORGLA02G0100900, ORGLA02G0101400, ORGLA02G0101500, ORGLA02G0101800, ORGLA02G0101900, ORGLA02G0102100, ORGLA02G0102400, ORGLA02G0102800, ORGLA02G0102900, ORGLA02G0103000, ORGLA02G0103100, ORGLA02G0103200, ORGLA02G0103300, ORGLA02G0103400, ORGLA02G0103500, ORGLA02G0103600, ORGLA02G0103700, ORGLA02G0103800, ORGLA02G0103900, ORGLA02G0104000, ORGLA02G0104100,
ORGLA02G0104200, ORGLA02G0104500, ORGLA02G0104600, ORGLA02G0105400, ORGLA02G0106100, ORGLA02G0106300, ORGLA02G0106600, ORGLA02G0106900, ORGLA02G0107000, ORGLA02G0107800, ORGLA02G0108100, ORGLA02G0108300, ORGLA02G0108500, ORGLA02G0108600, ORGLA02G0108800, ORGLA02G0109000, ORGLA02G0109500, ORGLA02G0109700, ORGLA02G0109800, ORGLA02G0109900, ORGLA02G0110000, ORGLA02G0110300, ORGLA02G0110700, ORGLA02G0111300, ORGLA02G0111600,
ORGLA02G0111900, ORGLA02G0112000, ORGLA02G0112100, ORGLA02G0112200, ORGLA02G0112500, ORGLA02G0112700, ORGLA02G0113200, ORGLA02G0113400, ORGLA02G0113500, ORGLA02G0113600, ORGLA02G0113800, ORGLA02G0113900, ORGLA02G0114200, ORGLA02G0114300, ORGLA02G0114900, ORGLA02G0115000, ORGLA02G0115400, ORGLA02G0115500, ORGLA02G0115600, ORGLA02G0115700, ORGLA02G0115800, ORGLA02G0115900, ORGLA02G0116000, ORGLA02G0116100, ORGLA02G0116300,
ORGLA02G0116500, ORGLA02G0116900, ORGLA02G0117300, ORGLA02G0117400, ORGLA02G0117800, ORGLA02G0118000, ORGLA02G0118200, ORGLA02G0118500, ORGLA02G0118600, ORGLA02G0118900, ORGLA02G0119000, ORGLA02G0119100, ORGLA02G0119200, ORGLA02G0119400, ORGLA02G0119700, ORGLA02G0119800, ORGLA02G0119900, ORGLA02G0120000, ORGLA02G0120600, ORGLA02G0120800, ORGLA02G0120900, ORGLA02G0121200, ORGLA02G0121300, ORGLA02G0121400, ORGLA02G0121500,
ORGLA02G0121800, ORGLA02G0121900, ORGLA02G0122400, ORGLA02G0122600, ORGLA02G0122800, ORGLA02G0122900, ORGLA02G0123200, ORGLA02G0123300, ORGLA02G0123500, ORGLA02G0123600, ORGLA02G0123700, ORGLA02G0123800, ORGLA02G0123900, ORGLA02G0124400, ORGLA02G0124500, ORGLA02G0124800, ORGLA02G0125000, ORGLA02G0125100, ORGLA02G0125200, ORGLA02G0125500, ORGLA02G0125600, ORGLA02G0125800, ORGLA02G0126800, ORGLA02G0126900, ORGLA02G0127200,
ORGLA02G0127400, ORGLA02G0127500, ORGLA02G0127600, ORGLA02G0127700, ORGLA02G0128200, ORGLA02G0128400, ORGLA02G0129300, ORGLA02G0129400, ORGLA02G0129500, ORGLA02G0129900, ORGLA02G0130200, ORGLA02G0130500, ORGLA02G0130600, ORGLA02G0131400, ORGLA02G0131500, ORGLA02G0132100, ORGLA02G0132200, ORGLA02G0132300, ORGLA02G0132500, ORGLA02G0133300, ORGLA02G0133900, ORGLA02G0134000, ORGLA02G0134200, ORGLA02G0134400, ORGLA02G0134600,
ORGLA02G0134700, ORGLA02G0135000, ORGLA02G0135700, ORGLA02G0135900, ORGLA02G0136200, ORGLA02G0136300, ORGLA02G0136400, ORGLA02G0136500, ORGLA02G0136600, ORGLA02G0136800, ORGLA02G0136900, ORGLA02G0137100, ORGLA02G0137200, ORGLA02G0137400, ORGLA02G0137500, ORGLA02G0137600, ORGLA02G0137700, ORGLA02G0137900, ORGLA02G0138300, ORGLA02G0138700, ORGLA02G0138800, ORGLA02G0139600, ORGLA02G0140100, ORGLA02G0140400, ORGLA02G0141000,
ORGLA02G0141200, ORGLA02G0141500, ORGLA02G0142100, ORGLA02G0142300, ORGLA02G0142400, ORGLA02G0142700, ORGLA02G0143200, ORGLA02G0143300, ORGLA02G0143400, ORGLA02G0143500, ORGLA02G0144200, ORGLA02G0144800, ORGLA02G0145200, ORGLA02G0145300, ORGLA02G0145500, ORGLA02G0145700, ORGLA02G0145800, ORGLA02G0145900, ORGLA02G0146800, ORGLA02G0147200, ORGLA02G0147800, ORGLA02G0148100, ORGLA02G0148300, ORGLA02G0148700, ORGLA02G0148900,
ORGLA02G0149000, ORGLA02G0149200, ORGLA02G0149300, ORGLA02G0149500, ORGLA02G0149700, ORGLA02G0150700, ORGLA02G0150800, ORGLA02G0151100, ORGLA02G0151700, ORGLA02G0151800, ORGLA02G0151900, ORGLA02G0152000, ORGLA02G0152200, ORGLA02G0152400, ORGLA02G0152700, ORGLA02G0153300, ORGLA02G0153400, ORGLA02G0153500, ORGLA02G0153600, ORGLA02G0153700, ORGLA02G0153800, ORGLA02G0154000, ORGLA02G0154100, ORGLA02G0154500, ORGLA02G0154600,
ORGLA02G0154700, ORGLA02G0154800, ORGLA02G0154900, ORGLA02G0155000, ORGLA02G0155100, ORGLA02G0155200, ORGLA02G0155500, ORGLA02G0155700, ORGLA02G0156300, ORGLA02G0156400, ORGLA02G0156700, ORGLA02G0156800, ORGLA02G0157000, ORGLA02G0157200, ORGLA02G0157500, ORGLA02G0157600, ORGLA02G0157700, ORGLA02G0158300, ORGLA02G0158600, ORGLA02G0158700, ORGLA02G0158800, ORGLA02G0159100, ORGLA02G0159200, ORGLA02G0159400, ORGLA02G0159600,
ORGLA02G0159800, ORGLA02G0160200, ORGLA02G0160300, ORGLA02G0160500, ORGLA02G0160700, ORGLA02G0160800, ORGLA02G0161100, ORGLA02G0161200, ORGLA02G0161300, ORGLA02G0161400, ORGLA02G0161500, ORGLA02G0161600, ORGLA02G0161700, ORGLA02G0161900, ORGLA02G0162000, ORGLA02G0162200, ORGLA02G0162300, ORGLA02G0162500, ORGLA02G0162700, ORGLA02G0162800, ORGLA02G0163300, ORGLA02G0163500, ORGLA02G0163800, ORGLA02G0164000, ORGLA02G0164300,
ORGLA02G0164400, ORGLA02G0164500, ORGLA02G0165000, ORGLA02G0165100, ORGLA02G0165200, ORGLA02G0165300, ORGLA02G0165500, ORGLA02G0165800, ORGLA02G0166100, ORGLA02G0166300, ORGLA02G0166400, ORGLA02G0166700, ORGLA02G0166800, ORGLA02G0166900, ORGLA02G0167000, ORGLA02G0167100, ORGLA02G0167200, ORGLA02G0167500, ORGLA02G0167600, ORGLA02G0167700, ORGLA02G0167800, ORGLA02G0168200, ORGLA02G0168300, ORGLA02G0168500, ORGLA02G0168600,
ORGLA02G0168900, ORGLA02G0169000, ORGLA02G0169200, ORGLA02G0169300, ORGLA02G0169400, ORGLA02G0169500, ORGLA02G0169600, ORGLA02G0169700, ORGLA02G0169800, ORGLA02G0169900, ORGLA02G0170300, ORGLA02G0170400, ORGLA02G0170600, ORGLA02G0170800, ORGLA02G0170900, ORGLA02G0171000, ORGLA02G0171100, ORGLA02G0171400, ORGLA02G0171700, ORGLA02G0171900, ORGLA02G0172200, ORGLA02G0172400, ORGLA02G0172500, ORGLA02G0172700, ORGLA02G0172900,
ORGLA02G0173000, ORGLA02G0173300, ORGLA02G0173400, ORGLA02G0173800, ORGLA02G0174200, ORGLA02G0174400, ORGLA02G0174600, ORGLA02G0174800, ORGLA02G0174900, ORGLA02G0175000, ORGLA02G0175100, ORGLA02G0175600, ORGLA02G0175700, ORGLA02G0175900, ORGLA02G0176000, ORGLA02G0176100, ORGLA02G0176200, ORGLA02G0176500, ORGLA02G0176900, ORGLA02G0177100, ORGLA02G0177200, ORGLA02G0177300, ORGLA02G0177400, ORGLA02G0177600, ORGLA02G0177800,
ORGLA02G0178100, ORGLA02G0178200, ORGLA02G0178300, ORGLA02G0178400, ORGLA02G0178600, ORGLA02G0178800, ORGLA02G0178900, ORGLA02G0179000, ORGLA02G0179200, ORGLA02G0179400, ORGLA02G0179500, ORGLA02G0179600, ORGLA02G0179700, ORGLA02G0179800, ORGLA02G0179900, ORGLA02G0180100, ORGLA02G0180200, ORGLA02G0180300, ORGLA02G0180400, ORGLA02G0180500, ORGLA02G0180600, ORGLA02G0181000, ORGLA02G0181200, ORGLA02G0181400, ORGLA02G0181600,
ORGLA02G0181700, ORGLA02G0181900, ORGLA02G0182000, ORGLA02G0182300, ORGLA02G0182400, ORGLA02G0182500, ORGLA02G0182600, ORGLA02G0183300, ORGLA02G0183500, ORGLA02G0183600, ORGLA02G0183900, ORGLA02G0184100, ORGLA02G0184200, ORGLA02G0184300, ORGLA02G0184400, ORGLA02G0184700, ORGLA02G0184900, ORGLA02G0185000, ORGLA02G0185100, ORGLA02G0185300, ORGLA02G0185500, ORGLA02G0185600, ORGLA02G0185700, ORGLA02G0186100, ORGLA02G0186600,
ORGLA02G0186900, ORGLA02G0187100, ORGLA02G0187200, ORGLA02G0187400, ORGLA02G0187500, ORGLA02G0187600, ORGLA02G0187700, ORGLA02G0187900, ORGLA02G0188000, ORGLA02G0188100, ORGLA02G0188400, ORGLA02G0188900, ORGLA02G0189000, ORGLA02G0189400, ORGLA02G0190200, ORGLA02G0190300, ORGLA02G0190400, ORGLA02G0190900, ORGLA02G0191300, ORGLA02G0191500, ORGLA02G0191700, ORGLA02G0191800, ORGLA02G0191900, ORGLA02G0192000, ORGLA02G0192400,
ORGLA02G0192500, ORGLA02G0192700, ORGLA02G0193300, ORGLA02G0193400, ORGLA02G0193500, ORGLA02G0193600, ORGLA02G0193800, ORGLA02G0193900, ORGLA02G0194100, ORGLA02G0194200, ORGLA02G0194300, ORGLA02G0194400, ORGLA02G0194500, ORGLA02G0194600, ORGLA02G0194700, ORGLA02G0195100, ORGLA02G0195500, ORGLA02G0195700, ORGLA02G0196000, ORGLA02G0196100, ORGLA02G0197500, ORGLA02G0197700, ORGLA02G0197900, ORGLA02G0198000, ORGLA02G0198100,
ORGLA02G0198200, ORGLA02G0198500, ORGLA02G0198900, ORGLA02G0199200, ORGLA02G0199300, ORGLA02G0199400, ORGLA02G0199900, ORGLA02G0200100, ORGLA02G0200400, ORGLA02G0200500, ORGLA02G0200700, ORGLA02G0200800, ORGLA02G0201700, ORGLA02G0201900, ORGLA02G0202100, ORGLA02G0202400, ORGLA02G0202600, ORGLA02G0202700, ORGLA02G0203200, ORGLA02G0203300, ORGLA02G0203400, ORGLA02G0203500, ORGLA02G0203800, ORGLA02G0203900, ORGLA02G0204100,
ORGLA02G0204700, ORGLA02G0205000, ORGLA02G0205100, ORGLA02G0205200, ORGLA02G0205300, ORGLA02G0205400, ORGLA02G0205700, ORGLA02G0205800, ORGLA02G0205900, ORGLA02G0206000, ORGLA02G0206100, ORGLA02G0206200, ORGLA02G0206300, ORGLA02G0206600, ORGLA02G0206800, ORGLA02G0206900, ORGLA02G0207000, ORGLA02G0207400, ORGLA02G0207600, ORGLA02G0207700, ORGLA02G0207900, ORGLA02G0208300, ORGLA02G0208900, ORGLA02G0209000, ORGLA02G0209100,
ORGLA02G0209200, ORGLA02G0209300, ORGLA02G0209400, ORGLA02G0209700, ORGLA02G0209800, ORGLA02G0209900, ORGLA02G0210100, ORGLA02G0210200, ORGLA02G0210400, ORGLA02G0210600, ORGLA02G0210700, ORGLA02G0210800, ORGLA02G0210900, ORGLA02G0211000, ORGLA02G0211100, ORGLA02G0211400, ORGLA02G0211500, ORGLA02G0211600, ORGLA02G0212000, ORGLA02G0212200, ORGLA02G0212300, ORGLA02G0212400, ORGLA02G0212500, ORGLA02G0212600, ORGLA02G0212800,
ORGLA02G0212900, ORGLA02G0213000, ORGLA02G0213400, ORGLA02G0213500, ORGLA02G0213600, ORGLA02G0213700, ORGLA02G0213900, ORGLA02G0214700, ORGLA02G0215400, ORGLA02G0215500, ORGLA02G0215600, ORGLA02G0215700, ORGLA02G0216600, ORGLA02G0216900, ORGLA02G0217000, ORGLA02G0217500, ORGLA02G0218000, ORGLA02G0218200, ORGLA02G0218300, ORGLA02G0218400, ORGLA02G0218700, ORGLA02G0218900, ORGLA02G0219200, ORGLA02G0219400, ORGLA02G0219600,
ORGLA02G0219800, ORGLA02G0220000, ORGLA02G0220300, ORGLA02G0220500, ORGLA02G0220600, ORGLA02G0220700, ORGLA02G0220800, ORGLA02G0221100, ORGLA02G0221200, ORGLA02G0221300, ORGLA02G0221400, ORGLA02G0221600, ORGLA02G0221700, ORGLA02G0222100, ORGLA02G0222200, ORGLA02G0222300, ORGLA02G0222400, ORGLA02G0222500, ORGLA02G0222700, ORGLA02G0222900, ORGLA02G0223000, ORGLA02G0223100, ORGLA02G0223300, ORGLA02G0223600, ORGLA02G0223700,
ORGLA02G0223800, ORGLA02G0224200, ORGLA02G0224500, ORGLA02G0224700, ORGLA02G0224800, ORGLA02G0224900, ORGLA02G0225100, ORGLA02G0225400, ORGLA02G0226300, ORGLA02G0226400, ORGLA02G0226500, ORGLA02G0226600, ORGLA02G0226800, ORGLA02G0227000, ORGLA02G0227200, ORGLA02G0227500, ORGLA02G0227700, ORGLA02G0228000, ORGLA02G0228100, ORGLA02G0228200, ORGLA02G0228600, ORGLA02G0228800, ORGLA02G0228900, ORGLA02G0229100, ORGLA02G0229500,
ORGLA02G0229700, ORGLA02G0230500, ORGLA02G0230900, ORGLA02G0231200, ORGLA02G0231600, ORGLA02G0231700, ORGLA02G0231800, ORGLA02G0232100, ORGLA02G0232200, ORGLA02G0232500, ORGLA02G0232600, ORGLA02G0232700, ORGLA02G0233000, ORGLA02G0233400, ORGLA02G0233500, ORGLA02G0234000, ORGLA02G0234300, ORGLA02G0234400, ORGLA02G0234600, ORGLA02G0234700, ORGLA02G0234800, ORGLA02G0235200, ORGLA02G0235700, ORGLA02G0235800, ORGLA02G0236000,
ORGLA02G0236200, ORGLA02G0236300, ORGLA02G0236400, ORGLA02G0236500, ORGLA02G0236700, ORGLA02G0237000, ORGLA02G0237100, ORGLA02G0237200, ORGLA02G0237400, ORGLA02G0237800, ORGLA02G0238000, ORGLA02G0238200, ORGLA02G0238300, ORGLA02G0239100, ORGLA02G0239400, ORGLA02G0239700, ORGLA02G0239900, ORGLA02G0240100, ORGLA02G0240300, ORGLA02G0240400, ORGLA02G0240700, ORGLA02G0240900, ORGLA02G0241300, ORGLA02G0241400, ORGLA02G0241600,
ORGLA02G0241900, ORGLA02G0242000, ORGLA02G0242200, ORGLA02G0242600, ORGLA02G0242800, ORGLA02G0243000, ORGLA02G0243100, ORGLA02G0243300, ORGLA02G0243400, ORGLA02G0243500, ORGLA02G0244000, ORGLA02G0244100, ORGLA02G0244300, ORGLA02G0244400, ORGLA02G0244500, ORGLA02G0244600, ORGLA02G0244800, ORGLA02G0245100, ORGLA02G0245200, ORGLA02G0245500, ORGLA02G0245800, ORGLA02G0246000, ORGLA02G0246200, ORGLA02G0246400, ORGLA02G0246700,
ORGLA02G0247000, ORGLA02G0247200, ORGLA02G0247300, ORGLA02G0247500, ORGLA02G0247600, ORGLA02G0247800, ORGLA02G0247900, ORGLA02G0248100, ORGLA02G0248400, ORGLA02G0248500, ORGLA02G0248700, ORGLA02G0248800, ORGLA02G0249200, ORGLA02G0249400, ORGLA02G0249500, ORGLA02G0249600, ORGLA02G0250200, ORGLA02G0250400, ORGLA02G0250500, ORGLA02G0250900, ORGLA02G0251200, ORGLA02G0251300, ORGLA02G0251400, ORGLA02G0251500, ORGLA02G0251600,
ORGLA02G0251700, ORGLA02G0252000, ORGLA02G0252100, ORGLA02G0252200, ORGLA02G0252500, ORGLA02G0252600, ORGLA02G0252700, ORGLA02G0252800, ORGLA02G0253200, ORGLA02G0253300, ORGLA02G0253700, ORGLA02G0253800, ORGLA02G0253900, ORGLA02G0254100, ORGLA02G0254200, ORGLA02G0254300, ORGLA02G0254400, ORGLA02G0254500, ORGLA02G0254600, ORGLA02G0254700, ORGLA02G0254900, ORGLA02G0255000, ORGLA02G0255300, ORGLA02G0255400, ORGLA02G0255600,
ORGLA02G0255900, ORGLA02G0256000, ORGLA02G0256200, ORGLA02G0256300, ORGLA02G0256600, ORGLA02G0256900, ORGLA02G0257000, ORGLA02G0257300, ORGLA02G0257400, ORGLA02G0257600, ORGLA02G0257800, ORGLA02G0257900, ORGLA02G0258000, ORGLA02G0258200, ORGLA02G0258300, ORGLA02G0258400, ORGLA02G0258500, ORGLA02G0258700, ORGLA02G0259500, ORGLA02G0259900, ORGLA02G0260000, ORGLA02G0260100, ORGLA02G0260400, ORGLA02G0260600, ORGLA02G0260700,
ORGLA02G0260900, ORGLA02G0261100, ORGLA02G0261300, ORGLA02G0261800, ORGLA02G0262100, ORGLA02G0262200, ORGLA02G0262300, ORGLA02G0262400, ORGLA02G0262500, ORGLA02G0262900, ORGLA02G0263000, ORGLA02G0263100, ORGLA02G0263200, ORGLA02G0263500, ORGLA02G0263800, ORGLA02G0263900, ORGLA02G0264000, ORGLA02G0264200, ORGLA02G0264400, ORGLA02G0264500, ORGLA02G0264600, ORGLA02G0264800, ORGLA02G0265200, ORGLA02G0265500, ORGLA02G0265900,
ORGLA02G0266200, ORGLA02G0266400, ORGLA02G0266600, ORGLA02G0266700, ORGLA02G0267300, ORGLA02G0267400, ORGLA02G0267500, ORGLA02G0267600, ORGLA02G0267700, ORGLA02G0267900, ORGLA02G0268100, ORGLA02G0268200, ORGLA02G0268300, ORGLA02G0268600, ORGLA02G0268700, ORGLA02G0269100, ORGLA02G0269600, ORGLA02G0269700, ORGLA02G0269800, ORGLA02G0269900, ORGLA02G0270000, ORGLA02G0270100, ORGLA02G0270400, ORGLA02G0270700, ORGLA02G0270800,
ORGLA02G0270900, ORGLA02G0271100, ORGLA02G0271200, ORGLA02G0271400, ORGLA02G0271700, ORGLA02G0271800, ORGLA02G0272100, ORGLA02G0272300, ORGLA02G0272400, ORGLA02G0272500, ORGLA02G0272600, ORGLA02G0273100, ORGLA02G0273400, ORGLA02G0273500, ORGLA02G0273600, ORGLA02G0273700, ORGLA02G0274000, ORGLA02G0274100, ORGLA02G0274300, ORGLA02G0274500, ORGLA02G0274600, ORGLA02G0274900, ORGLA02G0275000, ORGLA02G0275400, ORGLA02G0276000,
ORGLA02G0276100, ORGLA02G0277000, ORGLA02G0277200, ORGLA02G0277300, ORGLA02G0277500, ORGLA02G0277600, ORGLA02G0278000, ORGLA02G0278100, ORGLA02G0278200, ORGLA02G0278400, ORGLA02G0278500, ORGLA02G0278700, ORGLA02G0279000, ORGLA02G0279200, ORGLA02G0279800, ORGLA02G0280000, ORGLA02G0280100, ORGLA02G0280800, ORGLA02G0281000, ORGLA02G0281400, ORGLA02G0281600, ORGLA02G0281800, ORGLA02G0281900, ORGLA02G0282000, ORGLA02G0282100,
ORGLA02G0282200, ORGLA02G0282800, ORGLA02G0283000, ORGLA02G0283400, ORGLA02G0283500, ORGLA02G0283800, ORGLA02G0284000, ORGLA02G0284300, ORGLA02G0284400, ORGLA02G0284600, ORGLA02G0284900, ORGLA02G0285000, ORGLA02G0285200, ORGLA02G0285400, ORGLA02G0285500, ORGLA02G0285600, ORGLA02G0285900, ORGLA02G0286400, ORGLA02G0286600, ORGLA02G0287100, ORGLA02G0287200, ORGLA02G0287300, ORGLA02G0287500, ORGLA02G0287600, ORGLA02G0287700,
ORGLA02G0287800, ORGLA02G0288500, ORGLA02G0288600, ORGLA02G0288700, ORGLA02G0288900, ORGLA02G0289200, ORGLA02G0289300, ORGLA02G0289600, ORGLA02G0289800, ORGLA02G0290100, ORGLA02G0290300, ORGLA02G0290400, ORGLA02G0290600, ORGLA02G0290700, ORGLA02G0290800, ORGLA02G0291000, ORGLA02G0291100, ORGLA02G0291200, ORGLA02G0291600, ORGLA02G0291700, ORGLA02G0291900, ORGLA02G0292000, ORGLA02G0292100, ORGLA02G0292300, ORGLA02G0292400,
ORGLA02G0292500, ORGLA02G0292600, ORGLA02G0292700, ORGLA02G0292900, ORGLA02G0293300, ORGLA02G0293500, ORGLA02G0293700, ORGLA02G0293800, ORGLA02G0293900, ORGLA02G0294100, ORGLA02G0294300, ORGLA02G0294500, ORGLA02G0295000, ORGLA02G0295100, ORGLA02G0295300, ORGLA02G0295400, ORGLA02G0295700, ORGLA02G0296100, ORGLA02G0296200, ORGLA02G0296300, ORGLA02G0296500, ORGLA02G0296700, ORGLA02G0297000, ORGLA02G0297200, ORGLA02G0297300,
ORGLA02G0297600, ORGLA02G0298000, ORGLA02G0298100, ORGLA02G0298200, ORGLA02G0298800, ORGLA02G0298900, ORGLA02G0299100, ORGLA02G0299400, ORGLA02G0299500, ORGLA02G0299600, ORGLA02G0299700, ORGLA02G0299900, ORGLA02G0300000, ORGLA02G0300100, ORGLA02G0300200, ORGLA02G0300300, ORGLA02G0300400, ORGLA02G0300900, ORGLA02G0301300, ORGLA02G0301500, ORGLA02G0301600, ORGLA02G0301700, ORGLA02G0301800, ORGLA02G0301900, ORGLA02G0302100,
ORGLA02G0302400, ORGLA02G0302800, ORGLA02G0303500, ORGLA02G0303800, ORGLA02G0303900, ORGLA02G0304100, ORGLA02G0304800, ORGLA02G0305100, ORGLA02G0305200, ORGLA02G0305300, ORGLA02G0305400, ORGLA02G0305800, ORGLA02G0306000, ORGLA02G0306100, ORGLA02G0306200, ORGLA02G0306300, ORGLA02G0306500, ORGLA02G0306800, ORGLA02G0307000, ORGLA02G0307100, ORGLA02G0307300, ORGLA02G0307500, ORGLA02G0307600, ORGLA02G0308100, ORGLA02G0308600,
ORGLA02G0308700, ORGLA02G0308900, ORGLA02G0309100, ORGLA02G0309200, ORGLA02G0309300, ORGLA02G0309400, ORGLA02G0309500, ORGLA02G0309600, ORGLA02G0309700, ORGLA02G0309900, ORGLA02G0310100, ORGLA02G0310400, ORGLA02G0310600, ORGLA02G0311000, ORGLA02G0311100, ORGLA02G0311200, ORGLA02G0311300, ORGLA02G0311500, ORGLA02G0311600, ORGLA02G0311800, ORGLA02G0311900, ORGLA02G0312200, ORGLA02G0312300, ORGLA02G0312500, ORGLA02G0312600,
ORGLA02G0312800, ORGLA02G0312900, ORGLA02G0313000, ORGLA02G0313200, ORGLA02G0313500, ORGLA02G0313800, ORGLA02G0313900, ORGLA02G0314000, ORGLA02G0314200, ORGLA02G0314300, ORGLA02G0314400, ORGLA02G0314500, ORGLA02G0314800, ORGLA02G0315100, ORGLA02G0315200, ORGLA02G0315500, ORGLA02G0315600, ORGLA02G0315700, ORGLA02G0315800, ORGLA02G0316200, ORGLA02G0316300, ORGLA02G0316500, ORGLA02G0316600, ORGLA02G0316700, ORGLA02G0316800,
ORGLA02G0317100, ORGLA02G0317200, ORGLA02G0317400, ORGLA02G0317600, ORGLA02G0317700, ORGLA02G0317900, ORGLA02G0318200, ORGLA02G0318500, ORGLA02G0319300, ORGLA02G0319700, ORGLA02G0319800, ORGLA02G0319900, ORGLA02G0320000, ORGLA02G0320100, ORGLA02G0320200, ORGLA02G0321000, ORGLA02G0321300, ORGLA02G0321400, ORGLA02G0321500, ORGLA02G0321800, ORGLA02G0322100, ORGLA02G0322400, ORGLA02G0322600, ORGLA02G0322800, ORGLA02G0322900,
ORGLA02G0323000, ORGLA02G0323200, ORGLA02G0323300, ORGLA02G0323400, ORGLA02G0323500, ORGLA02G0323600, ORGLA02G0323700, ORGLA02G0323800, ORGLA02G0323900, ORGLA02G0324200, ORGLA02G0324300, ORGLA02G0324400, ORGLA02G0324900, ORGLA02G0325000, ORGLA02G0325100, ORGLA02G0325200, ORGLA02G0325400, ORGLA02G0325500, ORGLA02G0325600, ORGLA02G0325700, ORGLA02G0325800, ORGLA02G0326200, ORGLA02G0326300, ORGLA02G0326400, ORGLA02G0326500,
ORGLA02G0326600, ORGLA02G0326700, ORGLA02G0327200, ORGLA02G0327300, ORGLA02G0327500, ORGLA02G0327600, ORGLA02G0327800, ORGLA02G0327900, ORGLA02G0328000, ORGLA02G0328100, ORGLA02G0328300, ORGLA02G0328700, ORGLA02G0328800, ORGLA02G0329100, ORGLA02G0329200, ORGLA02G0329600, ORGLA02G0329700, ORGLA02G0329900, ORGLA02G0330000, ORGLA02G0330100, ORGLA02G0330400, ORGLA02G0330900, ORGLA02G0331000, ORGLA02G0331200, ORGLA02G0331400,
ORGLA02G0331600, ORGLA02G0331700, ORGLA02G0332200, ORGLA02G0332300, ORGLA02G0332500, ORGLA02G0332600, ORGLA02G0332900, ORGLA02G0333700, ORGLA02G0333900, ORGLA02G0334000, ORGLA02G0334100, ORGLA02G0334400, ORGLA02G0334500, ORGLA02G0334600, ORGLA02G0334700, ORGLA02G0334900, ORGLA02G0335000, ORGLA02G0335100, ORGLA02G0335700, ORGLA02G0336000, ORGLA02G0336100, ORGLA02G0336300, ORGLA02G0336400, ORGLA02G0336500, ORGLA02G0336700,
ORGLA02G0336800, ORGLA02G0337100, ORGLA02G0337300, ORGLA02G0337400, ORGLA02G0337500, ORGLA02G0337600, ORGLA02G0337700, ORGLA02G0337900, ORGLA02G0340300, ORGLA02G0340800, ORGLA02G0340900, ORGLA02G0341000, ORGLA02G0341300, ORGLA02G0341400, ORGLA02G0341600, ORGLA02G0342000, ORGLA02G0342900, ORGLA02G0343300, ORGLA02G0343400, ORGLA02G0343700, ORGLA02G0343900, ORGLA02G0344100, ORGLA02G0344200, ORGLA02G0344500, ORGLA02G0345100
